A KEGG organism pathway
Organism: Tessaracoccus palaemonis (Prokaryotes > Bacteria > Actinomycetota > Tessaracoccus)
Derived from the reference map by orthology, which does not show that the pathway is active here.
Only part of this genome's gene assignments is listed here.

Reactions:
- L-Tyrosine <=> 3-(4-Hydroxyphenyl)pyruvate. L-Tyrosine + 2-Oxoglutarate <=> 3-(4-Hydroxyphenyl)pyruvate + L-Glutamate (R00734, EC 2.6.1.57, 2.6.1.9). Catalysed by histidinol-phosphate aminotransferase: KDB89_06630; aromatic-amino-acid transaminase: KDB89_05960.
- Tyramine => 4-Hydroxyphenylacetaldehyde. Tyramine + H2O + Oxygen <=> 4-Hydroxyphenylacetaldehyde + Ammonia + Hydrogen peroxide (R02382, EC 1.4.3.4). Catalysed by monoamine oxidase: KDB89_11905.
- Succinate semialdehyde => Succinate. Succinate semialdehyde + NAD+ + H2O <=> Succinate + NADH + H+ (R00713, EC 1.2.1.16). Catalysed by succinate-semialdehyde dehydrogenase / glutarate-semialdehyde dehydrogenase: KDB89_01735.
- Succinate semialdehyde => Succinate. Succinate semialdehyde + NADP+ + H2O <=> Succinate + NADPH + H+ (R00714, EC 1.2.1.16, 1.2.1.79). Catalysed by succinate-semialdehyde dehydrogenase / glutarate-semialdehyde dehydrogenase: KDB89_01735.
- Dopamine => 3,4-Dihydroxyphenylacetaldehyde. Dopamine + H2O + Oxygen <=> 3,4-Dihydroxyphenylacetaldehyde + Ammonia + Hydrogen peroxide (R04300, EC 1.4.3.4). Catalysed by monoamine oxidase: KDB89_11905.
- 3-Methoxytyramine => 3-Methoxy-4-hydroxyphenylacetaldehyde. 3-Methoxytyramine + H2O + Oxygen <=> 3-Methoxy-4-hydroxyphenylacetaldehyde + Hydrogen peroxide + Ammonia (R04890, EC 1.4.3.4). Catalysed by monoamine oxidase: KDB89_11905.
- L-Noradrenaline => 3,4-Dihydroxymandelaldehyde. L-Noradrenaline + H2O + Oxygen <=> 3,4-Dihydroxymandelaldehyde + Ammonia + Hydrogen peroxide (R02532, EC 1.4.3.4). Catalysed by monoamine oxidase: KDB89_11905.
- L-Normetanephrine => 3-Methoxy-4-hydroxyphenylglycolaldehyde. L-Normetanephrine + H2O + Oxygen <=> 3-Methoxy-4-hydroxyphenylglycolaldehyde + Ammonia + Hydrogen peroxide (R04893, EC 1.4.3.4). Catalysed by monoamine oxidase: KDB89_11905.
- L-Adrenaline => 3,4-Dihydroxymandelaldehyde. L-Adrenaline + H2O + Oxygen <=> 3,4-Dihydroxymandelaldehyde + Methylamine + Hydrogen peroxide (R02919, EC 1.4.3.4). Catalysed by monoamine oxidase: KDB89_11905.
- L-Metanephrine => 3-Methoxy-4-hydroxyphenylglycolaldehyde. L-Metanephrine + H2O + Oxygen <=> 3-Methoxy-4-hydroxyphenylglycolaldehyde + Hydrogen peroxide + Methylamine (R04894, EC 1.4.3.4). Catalysed by monoamine oxidase: KDB89_11905.

This pathway is Tyrosine metabolism - Tessaracoccus palaemonis.
KEGG pathway tej00350
Class: Metabolism > Amino acid metabolism
